Tetrahydrofolate interconversion in Cognatiyoonia sediminum

Class: One-carbon metabolism. Proteins placed by automatic annotation (unreviewed entries).

Member: glycine hydroxymethyltransferase (EC 2.1.2.1); D-alanine 2-hydroxymethyltransferase (EC 2.1.2.7). Genes: glyA (SAMN05444003_2987, A0A1M5SI49)
  (6R)-5,10-methylene-5,6,7,8-tetrahydrofolate + glycine + H2O = (6S)-5,6,7,8-tetrahydrofolate + L-serine [RHEA:15481]
  (6R)-5,10-methylene-5,6,7,8-tetrahydrofolate + D-alanine + H2O = 2-methylserine + (6S)-5,6,7,8-tetrahydrofolate [RHEA:10064]
Member: methylenetetrahydrofolate reductase (NADH) (EC 1.5.1.54); methylenetetrahydrofolate reductase [NAD(P)H] (EC 1.5.1.20). Genes: SAMN05444003_0032 (A0A1M5L0I5)
  (6S)-5-methyl-5,6,7,8-tetrahydrofolate + NAD(+) = (6R)-5,10-methylene-5,6,7,8-tetrahydrofolate + NADH + H(+) [RHEA:19821]
Member: formate--tetrahydrofolate ligase (EC 6.3.4.3). Genes: fhs (SAMN05444003_1337, A0A1M5NCU6)
  (6S)-5,6,7,8-tetrahydrofolate + formate + ATP = (6R)-10-formyltetrahydrofolate + ADP + phosphate [RHEA:20221]
Member: methenyltetrahydrofolate cyclohydrolase (EC 3.5.4.9); methylenetetrahydrofolate dehydrogenase (NADP(+)) (EC 1.5.1.5). Genes: folD (SAMN05444003_1336, A0A1M5NCN0)
  (6R)-5,10-methenyltetrahydrofolate + H2O = (6R)-10-formyltetrahydrofolate + H(+) [RHEA:23700]
  (6R)-5,10-methylene-5,6,7,8-tetrahydrofolate + NADP(+) = (6R)-5,10-methenyltetrahydrofolate + NADPH [RHEA:22812]
